Sulfur metabolism - Proteus hauseri
KEGG pathway phau00920
Organism: Proteus hauseri (Prokaryotes > Bacteria > Enterobacteria > Proteus)
The steps and any description are KEGG's general ones. This genome's genes are matched to them by orthology.
Class: Metabolism > Energy metabolism

## Assimilatory sulfate reduction, sulfate => H2S (module M00176, complete in this genome)
(1) Sulfate <=> Adenylyl sulfate. ATP + Sulfate <=> Diphosphate + Adenylyl sulfate (R00529, EC 2.7.7.4). Catalysed by sulfate adenylyltransferase subunit 1: PH4a_03455; sulfate adenylyltransferase subunit 2: PH4a_03460.
(2) Adenylyl sulfate => 3'-Phosphoadenylyl sulfate. ATP + Adenylyl sulfate <=> ADP + 3'-Phosphoadenylyl sulfate (R00509, EC 2.7.1.25). Catalysed by adenylylsulfate kinase: cysC (PH4a_03450).
(3) 3'-Phosphoadenylyl sulfate => Sulfite. Thioredoxin + 3'-Phosphoadenylyl sulfate <=> Thioredoxin disulfide + Sulfite + Adenosine 3',5'-bisphosphate (R02021, EC 1.8.4.8). Catalysed by phosphoadenosine phosphosulfate reductase: PH4a_03470.
(4) Sulfite <=> Hydrogen sulfide. Hydrogen sulfide + 3 NADP+ + 3 H2O <=> Sulfite + 3 NADPH + 3 H+ (R00858, EC 1.8.1.2). Catalysed by sulfite reductase (NADPH) flavoprotein alpha-component: cysJ (PH4a_03480); sulfite reductase (NADPH) hemoprotein beta-component: PH4a_03475.

## Cysteine biosynthesis, serine => cysteine (module M00021, complete in this genome)
(1) L-Serine => O-Acetyl-L-serine. L-Serine + Acetyl-CoA <=> O-Acetyl-L-serine + CoA (R00586, EC 2.3.1.30). Catalysed by serine O-acetyltransferase: PH4a_07340.
(2) O-Acetyl-L-serine + Hydrogen sulfide => L-Cysteine. O-Acetyl-L-serine + Hydrogen sulfide <=> L-Cysteine + Acetate (R00897, EC 2.5.1.47). Catalysed by cysteine synthase: cysK (PH4a_01335).

## Further reactions
- 3'-Phosphoadenylyl sulfate => Adenylyl sulfate. 3'-Phosphoadenylyl sulfate + H2O <=> Adenylyl sulfate + Orthophosphate (R00508, EC 3.1.3.7). Catalysed by 3'(2'), 5'-bisphosphate nucleotidase: PH4a_08390.
- O-Succinyl-L-homoserine + Hydrogen sulfide => Succinate + L-Homocysteine. O-Succinyl-L-homoserine + Hydrogen sulfide <=> L-Homocysteine + Succinate (R01288, EC 2.5.1.48). Catalysed by cystathionine gamma-synthase: PH4a_07515.
- Hydrogen sulfide => Polysulfide. n Hydrogen sulfide + n Quinone <=> Polysulfide + n Hydroquinone (R10152, EC 1.8.5.4). Catalysed by sulfide:quinone oxidoreductase: PH4a_03510.
- Dimethyl sulfoxide => Dimethyl sulfide. Dimethyl sulfide + Menaquinone + H2O <=> Dimethyl sulfoxide + Menaquinol (R09501, EC 1.8.5.3). Catalysed by anaerobic dimethyl sulfoxide reductase subunit A: PH4a_00290, PH4a_15540; anaerobic dimethyl sulfoxide reductase subunit B: dmsB (PH4a_00295), dmsB (PH4a_15545); anaerobic dimethyl sulfoxide reductase subunit C: PH4a_00300, PH4a_15550.
- Thiosulfate => Sulfite. Thiosulfate + Cyanide ion <=> Sulfite + Thiocyanate (R01931, EC 2.8.1.1). Catalysed by thiosulfate/3-mercaptopyruvate sulfurtransferase: PH4a_12570; thiosulfate sulfurtransferase: PH4a_06130.
- Thiosulfate <=> Hydrogen sulfide + Sulfite. Thiosulfate + Menaquinol <=> Sulfite + Hydrogen sulfide + Menaquinone (R10149, EC 1.8.5.5). Catalysed by thiosulfate reductase / polysulfide reductase chain A: PH4a_01215; thiosulfate reductase electron transport protein: PH4a_01220; thiosulfate reductase cytochrome b subunit: PH4a_01225, PH4a_10310.
- Tetrathionate => Thiosulfate. Tetrathionate + 2 e- <=> 2 Thiosulfate (R10150). Catalysed by tetrathionate reductase subunit B: PH4a_00165; tetrathionate reductase subunit C: PH4a_00160.
- L-Homoserine => O-Succinyl-L-homoserine. Succinyl-CoA + L-Homoserine <=> CoA + O-Succinyl-L-homoserine (R01777, EC 2.3.1.46). Catalysed by homoserine O-succinyltransferase/O-acetyltransferase: PH4a_05375.

## Other genes on the map
- PH4a_01375: sulfate ABC transporter substrate-binding protein [K02048]
- PH4a_07425: sulfate transporter subunit [K23163]
- PH4a_01370: sulfate/thiosulfate ABC transporter permease CysT [K02046]
- cysW (PH4a_01365): sulfate ABC transporter permease subunit CysW [K02047]
- PH4a_01360: sulfate/thiosulfate ABC transporter ATP-binding protein CysA [K02045; EC 7.3.2.3]

## Modules complete in this genome
- Cysteine biosynthesis, serine => cysteine (M00021)
- Assimilatory sulfate reduction, sulfate => H2S (M00176)
